EMBL GEMs Ktedonobacter racemifer DSM 44963 SOSP1 21: Methionine Metabolism
Organism: Ktedonobacter racemifer DSM 44963 SOSP1 21
20 reactions and 13 genes.
The model file names no subsystems; reactions are grouped by the subsystem or pathway that their identifiers have in BiGG, VMH, KEGG or MetaCyc, so a group may be only a fragment of its pathway.

1. Homoserine O trans acetylase, EC 2.3.1.31
   Acetyl-CoA + L-Homoserine <=> CoA + O Acetyl L homoserine  (cytosol)
   Genes: WP_007908994.1 or WP_007911744.1

2. O acetylhomoserine  thiol  lyase, EC 2.5.1.49
   Hydrogen sulfide + O Acetyl L homoserine => Acetate + H+ + L-Homocysteine  (cytosol)
   Genes: WP_007908994.1 or WP_007911668.1 or WP_007911742.1

3. Adenosylhomocysteinase, EC 3.3.1.1
   S-Adenosyl-L-homocysteine + H2O <=> Adenosine + L-Homocysteine  (cytosol)
   Genes: WP_007906230.1

4. Cystathionine beta synthase, EC 4.2.1.22
   L-Homocysteine + L-Serine => L-Cystathionine + H2O  (cytosol)
   Genes: WP_040442759.1

5. Cystathionine g lyase, EC 4.4.1.1
   L-Cystathionine + H2O => 2-Oxobutanoate + L-Cysteine + Ammonium  (cytosol)
   Genes: WP_007910436.1 or WP_007911668.1

6. Metb1, EC 2.5.1.48
   L-Cysteine + O Acetyl L homoserine => Acetate + L-Cystathionine + H+  (cytosol)
   Genes: WP_007911668.1

7. Cystathionine b-lyase, EC 4.4.1.8
   L-Cystathionine + H2O => L-Homocysteine + Ammonium + Pyruvate  (cytosol)
   Genes: WP_007910436.1 or WP_007911742.1

8. Methionine synthase, EC 2.1.1.13
   5-Methyltetrahydrofolate + L-Homocysteine => H+ + L-Methionine + 5,6,7,8-Tetrahydrofolate  (cytosol)
   Genes: WP_007906375.1 or WP_007909831.1

9. Methionine adenosyltransferase, EC 2.5.1.6
   ATP + H2O + L-Methionine => S-Adenosyl-L-methionine + Phosphate + Diphosphate  (cytosol)
   Genes: WP_007906226.1

10. Cytosine 5 methyltransferase, EC 2.1.1.37
   S-Adenosyl-L-methionine + Cytosine <=> S-Adenosyl-L-homocysteine + H+ + 5-Methylcytosine  (cytosol)

11. Methionine g lyase, EC 4.4.1.11
   H2O + L-Methionine => 2-Oxobutanoate + Ammonium + Methanethiol  (cytosol)
   Genes: WP_007910436.1

12. Methionine oxidation (spontaneous)
   Hydrogen peroxide + L-Methionine => H2O + L-Methionine Sulfoxide  (cytosol)
   Genes: none (spontaneous)

13. L-methionine-S-oxide reductase, EC 1.8.4.14
   L-Methionine Sulfoxide + Reduced thioredoxin => H2O + L-Methionine + Oxidized thioredoxin  (cytosol)
   Genes: WP_007908065.1

14. Methionine oxidation 2 (spontaneous)
   Hydrogen peroxide + L-Methionine => H2O + L-methionine-R-sulfoxide  (cytosol)
   Genes: none (spontaneous)

15. L-methionine-R-sulfoxide reductase, EC 1.8.4.14
   L-methionine-R-sulfoxide + Reduced thioredoxin => H2O + L-Methionine + Oxidized thioredoxin  (cytosol)
   Genes: WP_007919560.1 or (WP_007906254.1 and WP_007919560.1)

16. METS, EC 2.1.1.13
   5-Methyltetrahydrofolate + L-Homocysteine => L-Methionine + 5,6,7,8-Tetrahydrofolate  (cytosol)
   Genes: WP_007909831.1

17. O-succinylhomoserine lyase (L-cysteine), EC 2.5.1.48
   L-Cysteine + O-Succinyl-L-homoserine => L-Cystathionine + H+ + Succinate  (cytosol)
   Genes: WP_007910436.1 or WP_007911668.1 or WP_007911742.1

18. Homoserine O-succinyltransferase, EC 2.3.1.46
   L-Homoserine + Succinyl-CoA => CoA + O-Succinyl-L-homoserine  (cytosol)

19. O-succinylhomoserine lyase (H2S), EC 2.5.1.48
   Hydrogen sulfide + O-Succinyl-L-homoserine => H+ + L-Homocysteine + Succinate  (cytosol)
   Genes: WP_007908994.1 or WP_007910436.1 or WP_007911668.1

20. O succinylhomoserine lyase  elimination   reversible, EC 4.2.99.9
   H2O + O-Succinyl-L-homoserine => 2-Oxobutanoate + H+ + Ammonium + Succinate  (cytosol)
   Genes: WP_007910436.1 or WP_007911668.1

Genes: WP_007906230.1, WP_007908994.1, WP_007911668.1, WP_007911742.1, WP_007910436.1, WP_040442759.1, WP_007911744.1, WP_007906226.1, WP_007906375.1, WP_007909831.1, WP_007908065.1, WP_007919560.1, WP_007906254.1